Organism: Zea mays
Source: MapMan bin assignment (MapMan store resource 537)

Genes assigned to this bin (3):
- LOC100192539 (putative zinc metalloprotease EGY1 chloroplastic)
- LOC100193065 (putative zinc metalloprotease EGY2 chloroplastic)
- LOC100276230 (uncharacterized LOC100276230)

MapMan bin: Protein modification > targeting peptide maturation > plastid > plastidial protease (EGY)
Identifier: 18.11.3.1
Parent bin: Protein modification > targeting peptide maturation > plastid
